L-leucine biosynthesis in Lepidopterella palustris CBS 459.81

Class: Amino-acid biosynthesis. Proteins placed by automatic annotation (unreviewed entries).

Sub-pathway: L-leucine from 3-methyl-2-oxobutanoate
Step 2 of 4: 3-isopropylmalate dehydratase (EC 4.2.1.33). Genes: K432DRAFT_349787 (A0A8E2EDX8)
  (2R,3S)-3-isopropylmalate = (2S)-2-isopropylmalate [RHEA:32287]
Step 3 of 4: 3-isopropylmalate dehydrogenase (EC 1.1.1.85). Genes: K432DRAFT_389663 (A0A8E2JJ48)
  (2R,3S)-3-isopropylmalate + NAD(+) = 4-methyl-2-oxopentanoate + CO2 + NADH [RHEA:32271]
